Organism: Homo sapiens
Evidence: text mining, prediction, high-throughput screens or automatic expansion of pathway diagrams; not curated as such by hand

Text-mined or predicted regulation:
[this gene product] ([this gene product]) induces transcription of [this gene product] [ExTRI; PMID 17445765]
NCOR1 (Nuclear receptor corepressor 1) induces transcription of [this gene product] [ExTRI; PMID 9702189]
POU1F1 (Pituitary-specific positive transcription factor 1) induces transcription of [this gene product] [ExTRI; PMID 17445765]
PROP1 (Homeobox protein prophet of Pit-1) induces transcription of [this gene product] [ExTRI; PMID 17445765]
Transcription factors without a cited paper, each regulates transcription of [this gene product]: CEBPA, E2F1 [PAZAR, DoRothEA confidence D]; E2F2 [RegNetwork, TRED, DoRothEA confidence D]

Target: HESX1
Identifier: Q9UBX0
Protein name: Homeobox expressed in ES cells 1